A KEGG organism pathway
Organism: Candidatus Nitrosacidococcus tergens (Prokaryotes > Bacteria > other Gammaproteobacteria > Nitrosacidococcus)
Projected from a reference pathway through KEGG orthologs, so not all of it need apply to this organism.

[Reaction sequence 1 (genes listed for only part of it)]
Step 1: D-Ribulose 1,5-bisphosphate => 2-Phosphoglycolate + 3-Phospho-D-glycerate. D-Ribulose 1,5-bisphosphate + Oxygen <=> 3-Phospho-D-glycerate + 2-Phosphoglycolate (R03140, EC 4.1.1.39). Catalysed by ribulose-bisphosphate carboxylase large chain: cbbL (NSCAC_0587); ribulose-bisphosphate carboxylase small chain: cbbS (NSCAC_0588).
Step 2: 2-Phosphoglycolate => Glycolate. 2-Phosphoglycolate + H2O <=> Glycolate + Orthophosphate (R01334, EC 3.1.3.18). Catalysed by phosphoglycolate phosphatase: NSCAC_0884, NSCAC_1268.
Step 3: Glycolate + Oxygen <=> Glyoxylate + Hydrogen peroxide (R00475, EC 1.1.3.15). Catalysed by glycolate dehydrogenase FAD-linked subunit: glcD (NSCAC_0566); glycolate dehydrogenase FAD-binding subunit: glcE (NSCAC_0790); glycolate dehydrogenase iron-sulfur subunit: glcF (NSCAC_0789), NSCAC_1219.
Step 4: Hydrogen peroxide => Oxygen. Reaction R00009. No gene is listed for this step.
Step 5: From the product of step 3: Glyoxylate + L-Glutamate => 2-Oxoglutarate + Glycine. Glycine + 2-Oxoglutarate <=> Glyoxylate + L-Glutamate (R00372, EC 2.6.1.44). Catalysed by alanine-glyoxylate transaminase / serine-glyoxylate transaminase / serine-pyruvate transaminase: NSCAC_0568.
- Alternative to step 5: Glyoxylate => Glycine. L-Alanine + Glyoxylate <=> Pyruvate + Glycine (R00369, EC 2.6.1.44). Catalysed by alanine-glyoxylate transaminase / serine-glyoxylate transaminase / serine-pyruvate transaminase: NSCAC_0568.
Step 6: Glycine => L-Serine. 5,10-Methylenetetrahydrofolate + Glycine + H2O <=> Tetrahydrofolate + L-Serine (R00945, EC 2.1.2.1). Catalysed by glycine hydroxymethyltransferase: glyA (NSCAC_0423).
Step 7: L-Serine + Glyoxylate <=> Hydroxypyruvate + Glycine (R00588, EC 2.6.1.45). Catalysed by alanine-glyoxylate transaminase / serine-glyoxylate transaminase / serine-pyruvate transaminase: NSCAC_0568.
Step 8: Hydroxypyruvate => D-Glycerate. D-Glycerate + NAD+ <=> Hydroxypyruvate + NADH + H+ (R01388, EC 1.1.1.29). Catalysed by glycerate dehydrogenase: hprA (NSCAC_0419).
Step 9: D-Glycerate => 3-Phospho-D-glycerate. ATP + D-Glycerate <=> ADP + 3-Phospho-D-glycerate (R01514, EC 2.7.1.31). Catalysed by D-glycerate 3-kinase: GLYK (NSCAC_0567).
Step 10: From the product of step 7: Glycine => Ammonia. Glycine + Tetrahydrofolate + NAD+ <=> 5,10-Methylenetetrahydrofolate + Ammonia + CO2 + NADH + H+ (R01221, EC 1.4.1.27). Catalysed by glycine cleavage system P protein (glycine dehydrogenase) subunit 1: gcvPA (NSCAC_1115); glycine cleavage system P protein (glycine dehydrogenase) subunit 2: gcvPB (NSCAC_0252); dihydrolipoyl dehydrogenase: lpdA (NSCAC_0545); glycine cleavage system T protein (aminomethyltransferase): gcvT (NSCAC_1757); glycine cleavage system H protein: gcvH (NSCAC_1116).

[Further reactions]
- Acetyl-CoA + Oxaloacetate <=> Citrate. Citrate + CoA <=> Acetyl-CoA + H2O + Oxaloacetate (R00351, EC 2.3.3.5). Catalysed by 2-methylcitrate synthase: gltA (NSCAC_1482).
- Citrate <=> cis-Aconitate. Citrate <=> cis-Aconitate + H2O (R01325, EC 4.2.1.3). Catalysed by aconitate hydratase A / 2-methylisocitrate dehydratase: acnA (NSCAC_0758).
- cis-Aconitate <=> Isocitrate. Isocitrate <=> cis-Aconitate + H2O (R01900, EC 4.2.1.3). Catalysed by aconitate hydratase A / 2-methylisocitrate dehydratase: acnA.
- Glycolate => Glyoxylate. Glycolate + Acceptor <=> Glyoxylate + Reduced acceptor (R00476, EC 1.1.99.14). Catalysed by glycolate dehydrogenase FAD-linked subunit: glcD; glycolate dehydrogenase FAD-binding subunit: glcE; glycolate dehydrogenase iron-sulfur subunit: glcF, NSCAC_1219.
- Glycolate <=> Glyoxylate. Glycolate + NAD+ <=> Glyoxylate + NADH + H+ (R00717, EC 1.1.1.29). Catalysed by glycerate dehydrogenase: hprA.
- L-Glutamate => L-Glutamine. ATP + L-Glutamate + Ammonia <=> ADP + Orthophosphate + L-Glutamine (R00253, EC 6.3.1.2). Catalysed by glutamine synthetase: glnA (NSCAC_1505).
- Acetate => Acetyl-CoA. ATP + Acetate + CoA <=> AMP + Diphosphate + Acetyl-CoA (R00235, EC 6.2.1.1). Catalysed by acetyl-CoA synthetase: acs (NSCAC_0815).

[Compounds on the reference map, across all species]
Oxygen; CO2; Ammonia; Pyruvate; Acetyl-CoA; L-Glutamate; 2-Oxoglutarate; Hydrogen peroxide; Acetate; Oxaloacetate; Glycine; Succinate; Glyoxylate; L-Aspartate; Formate; L-Glutamine; L-Serine; Succinyl-CoA; Propanoyl-CoA; Glycerone phosphate; Butanoyl-CoA; (S)-Malate; Citrate; Glycolate; Hydroxypyruvate; 3-Phospho-D-glycerate; Oxalate; D-Glycerate; Glycolaldehyde; Isocitrate; Oxalyl-CoA; Acetoacetyl-CoA; cis-Aconitate; meso-Tartaric acid; 2-Phospho-D-glycerate; (S)-Methylmalonyl-CoA; Formyl-CoA; Crotonoyl-CoA; Pentanoyl-CoA; (R,R)-Tartaric acid; Dihydroxyfumarate; 2-Phosphoglycolate; 4-Hydroxy-2-oxoglutarate; 2-Hydroxy-3-oxopropanoate; D-Ribulose 1,5-bisphosphate; (R)-Methylmalonyl-CoA; Ethylene glycol; Mesaconate; 3-Ethylmalate; 3-Oxalomalate; 3-Propylmalate; Formyl phosphate; 2-Hydroxy-3-oxoadipate; 2-Hydroxy-3-oxosuccinate; trans-2,3-Epoxysuccinate; (R)-3-Hydroxybutanoyl-CoA; L-threo-3-Methylaspartate; L-Malyl-CoA; Iminoaspartate; L-erythro-3-Methylmalyl-CoA; 2-Methylfumaryl-CoA; N-Formylderivatives; (2S)-Ethylmalonyl-CoA; (2S)-Methylsuccinyl-CoA; D-erythro-3-Hydroxyaspartate; (2R)-Ethylmalonyl-CoA; D-Ribulose 1-phosphate

Name of this pathway: Glyoxylate and dicarboxylate metabolism - Candidatus Nitrosacidococcus tergens
KEGG pathway ntg00630
Class: Metabolism > Carbohydrate metabolism

[Modules complete in this genome]
- Glycine cleavage system (M00621)

[Related pathways]
- Glycolysis / Gluconeogenesis; Citrate cycle (TCA cycle); Pentose phosphate pathway; Ascorbate and aldarate metabolism; Fatty acid degradation; Purine metabolism; Alanine, aspartate and glutamate metabolism; Glycine, serine and threonine metabolism; Cysteine and methionine metabolism; Pyruvate metabolism; Carbon fixation by Calvin cycle; Vitamin B6 metabolism; Nitrogen metabolism
